Phenylalanine metabolism in Klebsiella oxytoca CHS143
Subsystem of AGORA2 Klebsiella oxytoca CHS143, a genome-scale metabolic model of Klebsiella oxytoca CHS143, version 2.01. It holds 23 reactions and 30 genes.
Reactions are grouped by the subsystem they have in other AGORA2 strains.

- 3-hydroxycinnamic acid + proton + Nicotinamide adenine dinucleotide - reduced + O2 → 2,3-dihydroxicinnamic acid + Water + Nicotinamide adenine dinucleotide in the cytoplasm. 3-hydroxycinnamate hydroxylase (EC 1.14.13.-), encoded by Klebsiella_oxytoca_CHS143__.RAST.CDS.3715.
- 3-(3-hydroxy-phenyl)propionate + proton + Nicotinamide adenine dinucleotide - reduced + O2 → 3-(2,3-Dihydroxyphenyl)propanoate + Water + Nicotinamide adenine dinucleotide in the cytoplasm. 3-(3-hydroxy-phenyl)propionate hydroxylase (EC 1.14.13.-), encoded by Klebsiella_oxytoca_CHS143__.RAST.CDS.3715.
- D-Erythrose 4-phosphate + Water + Phosphoenolpyruvate → 2-Dehydro-3-deoxy-D-arabino-heptonate 7-phosphate + hydrogenphosphate in the cytoplasm. 3-deoxy-D-arabino-heptulosonate 7-phosphate synthetase (EC 4.1.2.15), encoded by unknown gene and (Klebsiella_oxytoca_CHS143__.RAST.CDS.3747 or Klebsiella_oxytoca_CHS143__.RAST.CDS.2078 or Klebsiella_oxytoca_CHS143__.RAST.CDS.4739) and Klebsiella_oxytoca_CHS143__.RAST.CDS.4097.
- 2-Dehydro-3-deoxy-D-arabino-heptonate 7-phosphate → 3-Dehydroquinate + hydrogenphosphate in the cytoplasm. 3-dehydroquinate synthase (EC 4.2.3.4), encoded by Klebsiella_oxytoca_CHS143__.RAST.CDS.549.
- 3-Dehydroquinate → 3-Dehydroshikimate + Water in the cytoplasm. 3-dehydroquinate dehydratase, irreversible (EC 4.2.1.10), encoded by Klebsiella_oxytoca_CHS143__.RAST.CDS.1224.
- 3-Dehydroshikimate + proton + Nicotinamide adenine dinucleotide phosphate - reduced ⇌ Nicotinamide adenine dinucleotide phosphate + Shikimate in the cytoplasm. shikimate dehydrogenase (EC 1.1.1.25), encoded by Klebsiella_oxytoca_CHS143__.RAST.CDS.3721 or Klebsiella_oxytoca_CHS143__.RAST.CDS.1619 or Klebsiella_oxytoca_CHS143__.RAST.CDS.632 or Klebsiella_oxytoca_CHS143__.RAST.CDS.1226 or Klebsiella_oxytoca_CHS143__.RAST.CDS.647.
- ATP + Shikimate → ADP + proton + Shikimate 5-phosphate in the cytoplasm. shikimate kinase (EC 2.7.1.71), encoded by Klebsiella_oxytoca_CHS143__.RAST.CDS.548 or Klebsiella_oxytoca_CHS143__.RAST.CDS.1540.
- Phosphoenolpyruvate + Shikimate 5-phosphate ⇌ 5-O-(1-Carboxyvinyl)-3-phosphoshikimate + hydrogenphosphate in the cytoplasm. 3-phosphoshikimate 1-carboxyvinyltransferase (EC 2.5.1.19), encoded by Klebsiella_oxytoca_CHS143__.RAST.CDS.2335.
- 5-O-(1-Carboxyvinyl)-3-phosphoshikimate → chorismate + hydrogenphosphate in the cytoplasm. chorismate synthase (EC 4.2.3.5), encoded by Klebsiella_oxytoca_CHS143__.RAST.CDS.4474.
- Water + 2-Hydroxy-6-oxonona-2,4-diene-1,9-dioate → proton + 2-Oxopent-4-enoate + Succinate in the cytoplasm. 2-hydroxy-6-ketonona-2,4-dienedioic acid hydrolase (EC 3.7.1.-), encoded by Klebsiella_oxytoca_CHS143__.RAST.CDS.3713.
- Water + 2-Oxopent-4-enoate → 4-Hydroxy-2-oxopentanoate in the cytoplasm. 2-oxopent-4-enoate hydratase (EC 4.2.1.80), encoded by Klebsiella_oxytoca_CHS143__.RAST.CDS.3712.
- 4-Hydroxy-2-oxopentanoate → Acetaldehyde + Pyruvate in the cytoplasm. 4-hydroxy-2-oxopentanoate aldolase (EC 4.1.3.39), encoded by Klebsiella_oxytoca_CHS143__.RAST.CDS.3710.
- Water + 2-hydroxy-6-ketononatrienedioate → Fumarate + proton + 2-Oxopent-4-enoate in the cytoplasm. 2-hydroxy-6-ketononotrienedioate hydrolase (EC 3.7.1.14), encoded by Klebsiella_oxytoca_CHS143__.RAST.CDS.3713.
- L-Arogenate + Oxaloacetate ⇌ L-aspartate + Prephenate in the cytoplasm. L-arogenate:2-oxoglutarate aminotransferase (EC 2.6.1.57), encoded by Klebsiella_oxytoca_CHS143__.RAST.CDS.696.
- proton + Prephenate → Carbon dioxide + Water + keto-phenylpyruvate in the cytoplasm. prephenate dehydratase (EC 4.2.1.51), encoded by Klebsiella_oxytoca_CHS143__.RAST.CDS.4736 or Klebsiella_oxytoca_CHS143__.RAST.CDS.4810.
- 2-Oxoglutarate + L-phenylalanine ⇌ L-glutamate + keto-phenylpyruvate in the cytoplasm. Phenylalanine Transaminase (EC 2.6.1.1, 2.6.1.42, 2.6.1.5, 2.6.1.57, 2.6.1.58, 2.6.1.9), encoded by Klebsiella_oxytoca_CHS143__.RAST.CDS.696 or (Klebsiella_oxytoca_CHS143__.RAST.CDS.4157 and unknown gene).
- O2 + keto-phenylpyruvate → 2-Hydroxyphenylacetate + Carbon dioxide in the cytoplasm. Phenylpyruvate:Oxygen Oxidoreductase (Hydroxylating, Decarboxylating) (EC 1.13.11.27), encoded by Klebsiella_oxytoca_CHS143__.RAST.CDS.1222 or Klebsiella_oxytoca_CHS143__.RAST.CDS.3723 or Klebsiella_oxytoca_CHS143__.RAST.CDS.3722.
- proton + Melilotate + Nicotinamide adenine dinucleotide - reduced + O2 → 3-(2,3-Dihydroxyphenyl)propanoate + Water + Nicotinamide adenine dinucleotide in the cytoplasm. Melilotate 3-monooxygenase (EC 1.14.13.4), encoded by Klebsiella_oxytoca_CHS143__.RAST.CDS.3715.
- Pyrroloquinoline-quinone + Quinate → 3-Dehydroquinate + Reduced pyrroloquinoline-quinone in the cytoplasm. Quinate:pyrroloquinoline-quinone 5-oxidoreductase (EC 1.1.99.25), encoded by Klebsiella_oxytoca_CHS143__.RAST.CDS.3656 or Klebsiella_oxytoca_CHS143__.RAST.CDS.3006.
- Water + Nicotinamide adenine dinucleotide + phenylacetaldehyde → 2 proton + Nicotinamide adenine dinucleotide - reduced + phenylacetate in the cytoplasm. Phenylacetaldehyde:NAD+ Oxidoreductase Phenylalanine Metabolism Styrene Degradation (EC 1.2.1.5), encoded by Klebsiella_oxytoca_CHS143__.RAST.CDS.2932.
- ATP + Coenzyme A + phenylacetate → AMP + phenylacetyl-CoA(4-) + Diphosphate in the cytoplasm. Phenylacetate Coenzyme A Ligase (EC 6.2.1.30), encoded by Klebsiella_oxytoca_CHS143__.RAST.CDS.2975.
- Water + O2 + phenylacetyl-CoA(4-) → cis-dihydrodiol derivative of phenylacetyl-CoA in the cytoplasm. predicted multicomponent oxygenase/reductase subunit for phenylacetic acid degradation (EC 1.14.13.149), no gene assigned.
- Coenzyme A + cis-dihydrodiol derivative of phenylacetyl-CoA + Water → Acetyl-CoA + 3-hydroxyadipyl-CoA in the cytoplasm. Beta-ketoadipyl-CoA thiolase (EC 2.3.1.16), no gene assigned.

Genes: Klebsiella_oxytoca_CHS143__.RAST.CDS.3715, Klebsiella_oxytoca_CHS143__.RAST.CDS.4474, Klebsiella_oxytoca_CHS143__.RAST.CDS.3747, Klebsiella_oxytoca_CHS143__.RAST.CDS.2078, Klebsiella_oxytoca_CHS143__.RAST.CDS.4739, Klebsiella_oxytoca_CHS143__.RAST.CDS.4097, Klebsiella_oxytoca_CHS143__.RAST.CDS.549, Klebsiella_oxytoca_CHS143__.RAST.CDS.1224, Klebsiella_oxytoca_CHS143__.RAST.CDS.3713, Klebsiella_oxytoca_CHS143__.RAST.CDS.3710, Klebsiella_oxytoca_CHS143__.RAST.CDS.696, Klebsiella_oxytoca_CHS143__.RAST.CDS.3712, Klebsiella_oxytoca_CHS143__.RAST.CDS.2975, Klebsiella_oxytoca_CHS143__.RAST.CDS.4157, Klebsiella_oxytoca_CHS143__.RAST.CDS.4736, Klebsiella_oxytoca_CHS143__.RAST.CDS.4810, Klebsiella_oxytoca_CHS143__.RAST.CDS.1222, Klebsiella_oxytoca_CHS143__.RAST.CDS.3723, Klebsiella_oxytoca_CHS143__.RAST.CDS.3722, Klebsiella_oxytoca_CHS143__.RAST.CDS.2335, Klebsiella_oxytoca_CHS143__.RAST.CDS.3656, Klebsiella_oxytoca_CHS143__.RAST.CDS.3006, Klebsiella_oxytoca_CHS143__.RAST.CDS.3721, Klebsiella_oxytoca_CHS143__.RAST.CDS.1619, Klebsiella_oxytoca_CHS143__.RAST.CDS.632, Klebsiella_oxytoca_CHS143__.RAST.CDS.1226, Klebsiella_oxytoca_CHS143__.RAST.CDS.647, Klebsiella_oxytoca_CHS143__.RAST.CDS.548, Klebsiella_oxytoca_CHS143__.RAST.CDS.1540, Klebsiella_oxytoca_CHS143__.RAST.CDS.2932